One carbon pool by folate - Streptomyces griseoaurantiacus
KEGG pathway sgrs00670
Organism: Streptomyces griseoaurantiacus (Prokaryotes > Bacteria > Actinomycetota > Streptomyces)
Projected from a reference pathway through KEGG orthologs, so not all of it need apply to this organism.
Only part of this genome's gene assignments is listed here.
Class: Metabolism > Metabolism of cofactors and vitamins

Reactions
* Tetrahydrofolate <=> 5,10-Methylenetetrahydrofolate. 5,10-Methylenetetrahydrofolate + Glycine + H2O <=> Tetrahydrofolate + L-Serine (R00945, EC 2.1.2.1). Catalysed by glycine hydroxymethyltransferase: V9K83_12525.
* S-Adenosyl-L-homocysteine => L-Homocysteine. S-Adenosyl-L-homocysteine + H2O <=> Adenosine + L-Homocysteine (R00192, EC 3.13.2.1). Catalysed by adenosylhomocysteinase: ahcY (V9K83_20145).
* 5-Methyltetrahydrofolate <=> Tetrahydrofolate. 5-Methyltetrahydrofolate + L-Homocysteine <=> Tetrahydrofolate + L-Methionine (R00946, EC 2.1.1.13). Catalysed by 5-methyltetrahydrofolate--homocysteine methyltransferase: metH (V9K83_26375).
* Tetrahydrofolate <=> 5,10-Methylenetetrahydrofolate. [Protein]-S8-aminomethyldihydrolipoyllysine + Tetrahydrofolate <=> Dihydrolipoylprotein + 5,10-Methylenetetrahydrofolate + Ammonia (R04125, EC 2.1.2.10). Catalysed by glycine cleavage system T protein (aminomethyltransferase): gcvT (V9K83_09265).
* 5,10-Methylenetetrahydrofolate <=> Dihydrofolate. dUMP + 5,10-Methylenetetrahydrofolate <=> Dihydrofolate + dTMP (R02101, EC 2.1.1.45). Catalysed by thymidylate synthase: thyA (V9K83_15260).
* 5,10-Methylenetetrahydrofolate => 5-Methyltetrahydrofolate. 5-Methyltetrahydrofolate + NAD+ <=> 5,10-Methylenetetrahydrofolate + NADH + H+ (R07168, EC 1.5.1.54). Catalysed by methylenetetrahydrofolate reductase (NADH): metF (V9K83_24430).
* 5,10-Methenyltetrahydrofolate => Folinic acid. Folinic acid <=> 5,10-Methenyltetrahydrofolate + H2O (R02300, EC 2.1.2.10). Catalysed by glycine cleavage system T protein (aminomethyltransferase): gcvT.
* 5,10-Methenyltetrahydrofolate => Tetrahydrofolate. 5'-Phosphoribosylglycinamide + 5,10-Methenyltetrahydrofolate + H2O <=> 5'-Phosphoribosyl-N-formylglycinamide + Tetrahydrofolate (R04326, EC 2.1.2.2). Catalysed by phosphoribosylglycinamide formyltransferase 1: purN (V9K83_12620).
* 10-Formyltetrahydrofolate => Tetrahydrofolate. 10-Formyltetrahydrofolate + H2O <=> Formate + Tetrahydrofolate (R00944, EC 3.5.1.10). Catalysed by formyltetrahydrofolate deformylase: purU (V9K83_18760).
* 10-Formyltetrahydrofolate <=> Tetrahydrofolate. 10-Formyltetrahydrofolate + 5'-Phosphoribosylglycinamide <=> Tetrahydrofolate + 5'-Phosphoribosyl-N-formylglycinamide (R04325, EC 2.1.2.2). Catalysed by phosphoribosylglycinamide formyltransferase 1: purN.
* 10-Formyltetrahydrofolate <=> Tetrahydrofolate. 10-Formyltetrahydrofolate + 1-(5'-Phosphoribosyl)-5-amino-4-imidazolecarboxamide <=> Tetrahydrofolate + 1-(5'-Phosphoribosyl)-5-formamido-4-imidazolecarboxamide (R04560, EC 2.1.2.3). Catalysed by phosphoribosylaminoimidazolecarboxamide formyltransferase / IMP cyclohydrolase: purH (V9K83_12615).
* L-Homocysteine => L-Methionine. S-Methyl-L-methionine + L-Homocysteine <=> 2 L-Methionine (R11063, EC 2.1.1.10). Catalysed by homocysteine S-methyltransferase: mmuM (V9K83_06425).

Other genes on the map
* gcvP (V9K83_27700): glycine cleavage system P protein (glycine dehydrogenase) [K00281; EC 1.4.4.2]
* lpdA (V9K83_24035): dihydrolipoyl dehydrogenase [K00382; EC 1.8.1.4]
* gcvH (V9K83_09270): glycine cleavage system H protein [K02437]

Modules complete in this genome
* Glycine cleavage system (M00621)
